Araip.U4S4B targets
Arachis ipaensis, PlantRegMap

Method: promoter scan with the factor's binding motif, no further support

Genes with the motif in their promoter (1156):
Araip.R2TGS, Araip.I2GNL, Araip.D2NW8, Araip.51HAH, Araip.IJ5LF, Araip.T4IG6, Araip.MFJ49, Araip.YPX45, Araip.HR84T, Araip.X10KQ, Araip.9NN48, Araip.XY5R4, Araip.KVR5X, Araip.Y3X5F, Araip.60TQ1, Araip.DE7NV, Araip.AF81V, Araip.GCA8W, Araip.49NDK, Araip.BC0HZ, Araip.0Z0A6, Araip.56KW8, Araip.8X92L, Araip.Q2F4W, Araip.II3G2,
Araip.Z3CXG, Araip.5TN38, Araip.F192Z, Araip.B7QQ6, Araip.VZW7E, Araip.QXI8C, Araip.6QJ24, Araip.ID7EL, Araip.N12FG, Araip.Y0NSI, Araip.JD5VD, Araip.MEM8W, Araip.F3K71, Araip.1GS9E, Araip.CV94V, Araip.AH7CK, Araip.3A6UX, Araip.M5E56, Araip.4L63G, Araip.V0QDT, Araip.YFE02, Araip.0FE7Y, Araip.SPM51, Araip.N475F, Araip.8E4MC,
Araip.4X4S4, Araip.42KRI, Araip.BN2EB, Araip.3S52C, Araip.YKC6R, Araip.Q5TN5, Araip.IN117, Araip.RU4HV, Araip.UJ6BH, Araip.CB643, Araip.C8G3X, Araip.B7QQB, Araip.ZI03B, Araip.W50YA, Araip.SGA37, Araip.60MJA, Araip.6XC58, Araip.25CDV, Araip.ZV92Z, Araip.LIT8I, Araip.C1TME, Araip.DR8ZD, Araip.J79NL, Araip.3Z1UD, Araip.T9C3C,
Araip.L74FF, Araip.GSE33, Araip.G19NJ, Araip.979QS, Araip.KVV1P, Araip.W2QM3, Araip.5H60K, Araip.JW8ZC, Araip.XM92S, Araip.CKT31, Araip.D9SLZ, Araip.SWG9K, Araip.UU7KH, Araip.3D5V7, Araip.14LC2, Araip.IL0KC, Araip.7SQ81, Araip.0DI0L, Araip.YMT1Q, Araip.44DMF, Araip.H5M7Y, Araip.PA54D, Araip.Q7CA9, Araip.T54HB, Araip.RG6ZK,
Araip.DK7T9, Araip.PZD78, Araip.FD5C5, Araip.TQ173, Araip.W8N64, Araip.GAW68, Araip.LIY3A, Araip.GL6UI, Araip.6N2FC, Araip.3F9DH, Araip.MKR00, Araip.IDV7Z, Araip.B4VYR, Araip.T52LA, Araip.V2XPU, Araip.YN359, Araip.47ZE8, Araip.8AS8B, Araip.BD0HS, Araip.N134Z, Araip.VWL5T, Araip.5CZ27, Araip.5PK3U, Araip.2NT8C, Araip.VZZ1E,
Araip.9D6D7, Araip.EP8KE, Araip.80BVX, Araip.3IF3A, Araip.29B8L, Araip.7TI78, Araip.W08BU, Araip.WGY3Q, Araip.PW566, Araip.1A074, Araip.4L6TQ, Araip.72QU0, Araip.JK8W3, Araip.RF34H, Araip.AL8RR, Araip.UY9SG, Araip.68P4Q, Araip.94J2H, Araip.L8C5I, Araip.0I6KS, Araip.EF4QC, Araip.79XBV, Araip.9H0PH, Araip.H15ZS, Araip.BV4V3,
Araip.13XMH, Araip.60QH4, Araip.92EUJ, Araip.VZU7Q, Araip.UAV2U, Araip.XV5EU, Araip.XXV1L, Araip.I4KCL, Araip.HU753, Araip.G4PE5, Araip.2K98J, Araip.M8LY4, Araip.Z3RIJ, Araip.SX347, Araip.A9V22, Araip.542TU, Araip.P91HW, Araip.ZR3MP, Araip.DY4TJ, Araip.H78X2, Araip.09GTQ, Araip.BZ64T, Araip.PMF1S, Araip.R4D3I, Araip.C51U8,
Araip.L7GKF, Araip.86CKP, Araip.FUG1X, Araip.1J2S6, Araip.P43E5, Araip.PH2FC, Araip.DH4P5, Araip.224ZW, Araip.3U3N5, Araip.XU6JM, Araip.10TQ4, Araip.430KJ, Araip.D9NTI, Araip.H4UE8, Araip.85ZYS, Araip.S6J4N, Araip.SS7EV, Araip.GRI99, Araip.ZK6ZT, Araip.0P2EC, Araip.Z3G4D, Araip.20S97, Araip.60E4I, Araip.VCD7L, Araip.FR6JP,
Araip.966V4, Araip.99S5V, Araip.P8RUH, Araip.W8UBX, Araip.1C30E, Araip.UCT63, Araip.7EN7C, Araip.VTE32, Araip.G6I2F, Araip.NV7BN, Araip.JY5KL, Araip.GVS5J, Araip.87KKE, Araip.K64CJ, Araip.HJG6X, Araip.P1RNS, Araip.9KX1N, Araip.RAU96, Araip.U3Y9R, Araip.4M7TT, Araip.ED8IZ, Araip.31LBD, Araip.LQP1R, Araip.IJ253, Araip.SH7W2,
Araip.ZN2ML, Araip.UI64M, Araip.PJ4IX, Araip.R7X6W, Araip.XI79K, Araip.F2TKY, Araip.50WH4, Araip.YNN0D, Araip.MS70S, Araip.RC4H1, Araip.2SX8U, Araip.4TX8W, Araip.U93DL, Araip.P81AY, Araip.PKI4P, Araip.WH3YP, Araip.A132G, Araip.Y7D1W, Araip.C1967, Araip.7KZ68, Araip.C56IQ, Araip.XSD6X, Araip.08T8K, Araip.EH4GX, Araip.XH5YD,
Araip.18NEX, Araip.18PQK, Araip.L4UH5, Araip.LET3L, Araip.646BV, Araip.L1PEE, Araip.30VUM, Araip.SH4LN, Araip.JI7QB, Araip.TT3Z4, Araip.XS5BB, Araip.JBH22, Araip.K301G, Araip.CJ5QS, Araip.P14AH, Araip.1EQ95, Araip.LXV0U, Araip.LYL70, Araip.VE9R3, Araip.R13SF, Araip.HL2VX, Araip.8LT3N, Araip.X6VR9, Araip.E0NCA, Araip.NT7WE,
Araip.15QJ6, Araip.C2GKH, Araip.N5DPA, Araip.Q4B2P, Araip.AXA30, Araip.0D0XR, Araip.RZ6EX, Araip.Q0TI9, Araip.47UBC, Araip.D6R2R, Araip.44VYU, Araip.IG4I1, Araip.39JN9, Araip.FL0V7, Araip.K6JM6, Araip.Y9MUN, Araip.W7P1V, Araip.BS49C, Araip.512LN, Araip.9MQ0I, Araip.HF9E2, Araip.00813, Araip.R76XX, Araip.D3JC1, Araip.GI6B7,
Araip.N29PU, Araip.F3RJ4, Araip.GV8P6, Araip.08MMK, Araip.1US6C, Araip.XZ72K, Araip.Y6GWP, Araip.AMF20, Araip.XRK82, Araip.WV5H0, Araip.KNX34, Araip.R2MVZ, Araip.L2JGB, Araip.Z8C65, Araip.5E6Y7, Araip.3LR3K, Araip.QGU80, Araip.07QVC, Araip.8X2JQ, Araip.4F069, Araip.5BR6I, Araip.EC9JV, Araip.YN0DS, Araip.J8YUW, Araip.S5HFC,
Araip.R6LLN, Araip.QK7TW, Araip.Q1XVU, Araip.E0DRL, Araip.59E1I, Araip.W0T1C, Araip.WYZ4J, Araip.S8ZYE, Araip.A5G20, Araip.QX2G3, Araip.G9QF0, Araip.4DF6D, Araip.GK73E, Araip.XR239, Araip.JS0XW, Araip.XXE3X, Araip.592E0, Araip.GN10Z, Araip.9G54X, Araip.Z9VMD, Araip.KVK5Q, Araip.1H2FT, Araip.RN0NL, Araip.9A5KJ, Araip.EW6R1,
Araip.RV6IE, Araip.GT5WK, Araip.2X722, Araip.RZ4YD, Araip.AWD5S, Araip.CXE07, Araip.7QW78, Araip.XS1F4, Araip.J2TZS, Araip.J9UJ5, Araip.XC6R9, Araip.A1LLW, Araip.ZXQ9E, Araip.JB0C4, Araip.ZDM6B, Araip.R4XU0, Araip.XWP9M, Araip.C7PDJ, Araip.YI4UQ, Araip.L7U54, Araip.A2DKM, Araip.V9F2P, Araip.AAV1L, Araip.FIK8S, Araip.1XA3H,
Araip.K6C8R, Araip.LEG4Y, Araip.C0LTS, Araip.B0ISR, Araip.WS06W, Araip.13XPZ, Araip.H9F54, Araip.G7G7X, Araip.HNL72, Araip.S8C47, Araip.P7KNJ, Araip.Z6VNH, Araip.E1P05, Araip.Y3PFM, Araip.BT5XB, Araip.F3MGN, Araip.FH5DK, Araip.2J34S, Araip.LEP4V, Araip.37QVX, Araip.49ESP, Araip.JI02B, Araip.WG8AY, Araip.ECA4Q, Araip.WH95Q,
Araip.RDB35, Araip.LQQ2K, Araip.LDK8U, Araip.EKC13, Araip.CP79T, Araip.HQ3ET, Araip.JA3Y5, Araip.ZAA0B, Araip.G8F2H, Araip.VWN4D, Araip.1K1BT, Araip.S69B9, Araip.GRR98, Araip.QLQ9F, Araip.JJW3C, Araip.I8IY2, Araip.F60X2, Araip.40NB7, Araip.7A4AR, Araip.F8GAV, Araip.I85JY, Araip.9K298, Araip.T0WX6, Araip.U8CGF, Araip.EXQ72,
Araip.30SRM, Araip.NA1KX, Araip.A2UWQ, Araip.I3LVN, Araip.NKQ1H, Araip.4Z7UA, Araip.K50GS, Araip.99IBI, Araip.IZH0X, Araip.H5056, Araip.1U5BB, Araip.D0HP8, Araip.B4571, Araip.V1Z34, Araip.E2NX1, Araip.UJ4AR, Araip.G87CM, Araip.RSA74, Araip.M6WYG, Araip.2V9YH, Araip.G638T, Araip.634WB, Araip.US434, Araip.S94SX, Araip.HTN3R,
Araip.H3FLV, Araip.0612H, Araip.IZL43, Araip.9X0EY, Araip.01WPA, Araip.QGK0J, Araip.05ICJ, Araip.8IF0M, Araip.V8XV6, Araip.JUX9V, Araip.7N0KQ, Araip.0B3KQ, Araip.GG6SL, Araip.U20S9, Araip.SV6WZ, Araip.UN5UI, Araip.S0P3D, Araip.55EZJ, Araip.8HR8S, Araip.MJ7YV, Araip.F7QJH, Araip.AF6YY, Araip.V706D, Araip.2IF83, Araip.TN5AU,
Araip.9F1CK, Araip.ZJV7V, Araip.SP2SD, Araip.9TZ5R, Araip.Q4ECM, Araip.ZA2YT, Araip.ZGL25, Araip.IK3M2, Araip.ELW9R, Araip.0R1J3, Araip.HT6MM, Araip.CQX8S, Araip.Q45TT, Araip.WG3RP, Araip.L5JJM, Araip.LLX1Z, Araip.183E1, Araip.CEE4L, Araip.2Y7QG, Araip.5J704, Araip.VW40C, Araip.ASJ70, Araip.QV23I, Araip.T1FGQ, Araip.X1QQ9,
Araip.G74T4, Araip.E43D4, Araip.GFH66, Araip.7Z3MK, Araip.1G7R0, Araip.Q6R65, Araip.IE3S4, Araip.U0CH7, Araip.C3NRT, Araip.L0EI1, Araip.LD7VD, Araip.7MQ78, Araip.JR7JD, Araip.7JG0P, Araip.WG5D6, Araip.MC3CM, Araip.SSK3T, Araip.3TL5Q, Araip.WGC44, Araip.LN9X0, Araip.9W5LE, Araip.A23N6, Araip.SX3RK, Araip.45C7C, Araip.U5TCM,
Araip.PTQ1W, Araip.8M725, Araip.B85JU, Araip.XN7XG, Araip.GL2KW, Araip.37C1X, Araip.MH0EC, Araip.E2BMF, Araip.G3A69, Araip.1FK7D, Araip.CTC0U, Araip.0S602, Araip.YVA3C, Araip.YR10J, Araip.GS2DK, Araip.U752E, Araip.NR2Y3, Araip.ZUH2K, Araip.1U5CY, Araip.JJL2L, Araip.9P7KS, Araip.EI0LF, Araip.K5IQ5, Araip.16HZH, Araip.EF21S,
Araip.EP7K3, Araip.ZR190, Araip.JBQ86, Araip.EZI9U, Araip.LCM3H, Araip.WKQ5G, Araip.ZB9EL, Araip.U8SQI, Araip.C25JN, Araip.MI9T9, Araip.II18H, Araip.75NYJ, Araip.FS7TB, Araip.0D2JJ, Araip.K4IN7, Araip.UR19M, Araip.FH0I2, Araip.C70U7, Araip.97J71, Araip.1163V, Araip.QB4A1, Araip.AMD1M, Araip.G8VKU, Araip.S95J4, Araip.W1HEM,
Araip.R8WCI, Araip.R7X63, Araip.LE14M, Araip.QY8DB, Araip.1B6MY, Araip.DM0JR, Araip.WYU3G, Araip.88TVT, Araip.M1B8E, Araip.2TH8D, Araip.VS68P, Araip.1ZF0B, Araip.Z1FA8, Araip.04M1L, Araip.9I2GC, Araip.DPR39, Araip.4P18L, Araip.47JE2, Araip.8N0EQ, Araip.C9ZKH, Araip.PC9NR, Araip.HU375, Araip.BG45W, Araip.Q9XSC, Araip.HF7Z2,
Araip.Y1DMJ, Araip.ZV1RT, Araip.654K0, Araip.VU7DU, Araip.W2EJQ, Araip.I2QM4, Araip.09GVV, Araip.68CA0, Araip.VF28S, Araip.GEJ0P, Araip.944WM, Araip.FY40B, Araip.7NS8Z, Araip.742BB, Araip.FU1NP, Araip.WLV74, Araip.UT2GI, Araip.A86J0, Araip.U6GN8, Araip.FT1N4, Araip.81R52, Araip.EI20A, Araip.GVH79, Araip.6B6FE, Araip.2G506,
Araip.8DE0C, Araip.RIW5V, Araip.9CH5Z, Araip.W08WJ, Araip.368C7, Araip.ISI3L, Araip.5TT8S, Araip.KV8R5, Araip.W8VS3, Araip.X9M41, Araip.DI7GJ, Araip.2X5BL, Araip.VG1UA, Araip.XGY21, Araip.XJ0X7, Araip.51EE2, Araip.C152W, Araip.VUD15, Araip.LB4AY, Araip.JK1S0, Araip.B6B78, Araip.SA4MT, Araip.E9KQ7, Araip.KXH1R, Araip.Z8IC2,
Araip.B3LWY, Araip.T68FX, Araip.TEG6F, Araip.3R4ML, Araip.6FH8U, Araip.XKW6H, Araip.GYB1B, Araip.FUD07, Araip.HW8PR, Araip.80ISG, Araip.PW5F0, Araip.3Z0P1, Araip.KI6DF, Araip.FZ0VL, Araip.47YQM, Araip.8U45C, Araip.N0GTC, Araip.3U9DY, Araip.6ZT9G, Araip.N253Z, Araip.NU6A6, Araip.WM59G, Araip.29533, Araip.P798Q, Araip.I02HC,
Araip.Y91DR, Araip.FEQ3S, Araip.R32EF, Araip.JCX8D, Araip.9V70N, Araip.HX6JA, Araip.J66BF, Araip.W6TR0, Araip.ZGJ9Y, Araip.R9ES4, Araip.387TH, Araip.E2F4W, Araip.63FSQ, Araip.W32UK, Araip.HP56P, Araip.95H9I, Araip.UD85P, Araip.HT1QA, Araip.28KDV, Araip.VJ4AV, Araip.1U2ID, Araip.A2429, Araip.78XZ4, Araip.07S62, Araip.XAB60,
Araip.5RS6R, Araip.R3WT8, Araip.4ZH90, Araip.PYL12, Araip.S24NV, Araip.3J2SA, Araip.N80VQ, Araip.AZ45D, Araip.FH3ZM, Araip.S90FS, Araip.9N505, Araip.KL306, Araip.78IC0, Araip.U162Z, Araip.3X7VM, Araip.QPV9T, Araip.BI78U, Araip.3B71G, Araip.NG8TV, Araip.YT9K8, Araip.6T6S8, Araip.Q3CDC, Araip.87D88, Araip.P1SQD, Araip.LAN0P,
Araip.07TX1, Araip.Q1SAR, Araip.605PA, Araip.G1DSL, Araip.FVP76, Araip.US1T3, Araip.J9WWR, Araip.3A5TU, Araip.87I3V, Araip.B8XEK, Araip.EJ09D, Araip.5U4RL, Araip.JL2EX, Araip.6Q4TC, Araip.9IQ70, Araip.28KZQ, Araip.AG4E6, Araip.TVQ0H, Araip.SK3SZ, Araip.EM19V, Araip.IJN9D, Araip.NH8GX, Araip.MKP94, Araip.Y32T1, Araip.H30ST,
Araip.K76YL, Araip.B6F4A, Araip.X2AQN, Araip.NMM8V, Araip.9A5TA, Araip.U3852, Araip.VFW02, Araip.4GK3R, Araip.0Z82K, Araip.BZ4NA, Araip.WYI2K, Araip.G9SZK, Araip.URF4R, Araip.V6D6S, Araip.W59ZN, Araip.VZ3WQ, Araip.HG981, Araip.02WNR, Araip.3V9HH, Araip.JIQ05, Araip.K8CUM, Araip.7F9G9, Araip.EQ9RD, Araip.64G4K, Araip.G1YTA,
Araip.NB8WR, Araip.91XEK, Araip.F29GY, Araip.RX5UG, Araip.BX8HU, Araip.NI28Z, Araip.3C6Y2, Araip.E79TS, Araip.18LXX, Araip.IHM6Q, Araip.0G2YJ, Araip.Q65SS, Araip.6X7DN, Araip.8R7CF, Araip.0IL8D, Araip.DJ3SV, Araip.0KX5K, Araip.N6NWC, Araip.8XI0C, Araip.GZ33R, Araip.L2Y6E, Araip.NQ5HH, Araip.HUQ4W, Araip.ITF7X, Araip.W92QP,
Araip.T2M3M, Araip.PH8DZ, Araip.YA8KJ, Araip.UT0C7, Araip.GGP20, Araip.1CE16, Araip.I7LMT, Araip.H5C9H, Araip.F8718, Araip.PSL8C, Araip.TYN0Y, Araip.YE8NX, Araip.QYR3V, Araip.K78HF, Araip.W08DN, Araip.HQ2S1, Araip.KS3A6, Araip.S6D55, Araip.TT0DL, Araip.079D5, Araip.MJ3PE, Araip.GK3L1, Araip.ZV8F2, Araip.A81A1, Araip.MC19H,
Araip.PL9PT, Araip.U999B, Araip.P6025, Araip.GYV1E, Araip.IW9U0, Araip.SLU04, Araip.C41UM, Araip.BY20P, Araip.A7TI1, Araip.NB3IN, Araip.VZM9B, Araip.ETF0W, Araip.G982V, Araip.J6D06, Araip.LW4LX, Araip.JA2G4, Araip.0K4YX, Araip.D6Z55, Araip.FQF6H, Araip.C57SI, Araip.1CM43, Araip.F0YLK, Araip.69QRE, Araip.8U10R, Araip.PC6TH,
Araip.H1RUP, Araip.58GCW, Araip.X7SUU, Araip.8WM7T, Araip.PCQ8X, Araip.W7ZK1, Araip.Z0LKW, Araip.84KAA, Araip.VE35J, Araip.Y3ST0, Araip.60QII, Araip.TF9F8, Araip.308KA, Araip.7PH8V, Araip.D31V7, Araip.DA8WB, Araip.QU30G, Araip.KB3SB, Araip.H80JU, Araip.0DY99, Araip.E3LGC, Araip.99K9M, Araip.E9AXW, Araip.UW45Z, Araip.K55I7,
Araip.UTZ6Y, Araip.G4AFR, Araip.KPI1D, Araip.JQ179, Araip.MJ8JV, Araip.W1ASH, Araip.77NJ9, Araip.V65E2, Araip.I9BE2, Araip.H3TE7, Araip.X0CYU, Araip.5CZ5R, Araip.07NCG, Araip.Z9ZVV, Araip.GEQ8E, Araip.23GRS, Araip.NF31G, Araip.YR4E4, Araip.R4IQJ, Araip.LY7U3, Araip.FXK0T, Araip.0RA9U, Araip.Z3JP5, Araip.TMH2V, Araip.TP8E7,
Araip.94IRW, Araip.065HJ, Araip.AZX8X, Araip.27HVJ, Araip.N519S, Araip.EFD0X, Araip.INW07, Araip.IND4M, Araip.MQ4DH, Araip.8R6NH, Araip.C9WGS, Araip.VYH11, Araip.6V4FV, Araip.U0QE9, Araip.2ZD7B, Araip.96418, Araip.UNW8E, Araip.1R6Z5, Araip.UM7BZ, Araip.SX8UV, Araip.B31AP, Araip.66YDI, Araip.SN095, Araip.MR0ZQ, Araip.2G28P,
Araip.K46XI, Araip.FS20H, Araip.S7ZUU, Araip.W69TP, Araip.X5J07, Araip.62TB9, Araip.95M6U, Araip.M38YS, Araip.TYA8W, Araip.H743T, Araip.4IM8E, Araip.95ZZJ, Araip.DIU2Z, Araip.02RGA, Araip.708MF, Araip.63A67, Araip.L8U3T, Araip.Z5F0H, Araip.AVW3V, Araip.2PG7G, Araip.TVA39, Araip.W0R6D, Araip.E6220, Araip.LUT95, Araip.CEI87,
Araip.B8YL1, Araip.65MWM, Araip.J456C, Araip.C7CJL, Araip.EFA16, Araip.9X62C, Araip.F4WHZ, Araip.GMN62, Araip.4R068, Araip.891PC, Araip.49BHY, Araip.50YSM, Araip.V8RDG, Araip.46U9C, Araip.F77JF, Araip.8JT7F, Araip.7C64M, Araip.EII3L, Araip.E2EFZ, Araip.30GLH, Araip.DDF53, Araip.ML8KN, Araip.CV8RW, Araip.4GT1S, Araip.RKT5U,
Araip.86EAD, Araip.76JTT, Araip.0X1KS, Araip.98UU3, Araip.M44AZ, Araip.H639W, Araip.WUY3S, Araip.BSY0E, Araip.BT741, Araip.RV4HN, Araip.9TT9H, Araip.WK9NF, Araip.AB8CC, Araip.UYY1P, Araip.5K8JY, Araip.76TXX, Araip.9D9CX, Araip.2W5R5, Araip.UB5JD, Araip.E7TT5, Araip.MJE67, Araip.HSY5N, Araip.11PFA, Araip.6M70V, Araip.4L6ND,
Araip.ZBC6H, Araip.PBJ97, Araip.L71IU, Araip.V14VA, Araip.Y6P1X, Araip.14MYM, Araip.UC4VL, Araip.KX93R, Araip.L5LS9, Araip.UY1TJ, Araip.DTX37, Araip.JZN7C, Araip.C9KG4, Araip.QV985, Araip.TCS1E, Araip.S1GVB, Araip.6X525, Araip.V2EY1, Araip.H3ZWN, Araip.BI3R5, Araip.YQW33, Araip.S94FA, Araip.TLI13, Araip.PQ6W2, Araip.ZG5HT,
Araip.FD24R, Araip.VP3AL, Araip.YS6YV, Araip.KET4P, Araip.8F4YI, Araip.F0NH9, Araip.8E6XS, Araip.I6KFJ, Araip.Y3A7I, Araip.MW70S, Araip.86ST5, Araip.479NK, Araip.5T05W, Araip.6S98A, Araip.PE5ZI, Araip.Z5G6Y, Araip.A0J3U, Araip.C92HZ, Araip.D1Z55, Araip.G0VQR, Araip.NL6AM, Araip.9I6MP, Araip.F7QPQ, Araip.F58ZW, Araip.Q09TN,
Araip.SDR89, Araip.0UD5D, Araip.EQ9JZ, Araip.4XY15, Araip.WNH0X, Araip.RH22Z, Araip.I00ZD, Araip.YN270, Araip.742BS, Araip.97XAF, Araip.TM3LP, Araip.XR1MP, Araip.F6ZQ7, Araip.5FU91, Araip.L0RYA, Araip.UN6C4, Araip.T2XRD, Araip.KEZ9T, Araip.H4E6K, Araip.74YUV, Araip.DS5KE, Araip.MQ46H, Araip.HN7A0, Araip.23WQY, Araip.XR2X9,
Araip.66SIY, Araip.M4B3A, Araip.NP0E3, Araip.I6CCK, Araip.NNB9H, Araip.BHA1Z, Araip.YB20N, Araip.MB3M2, Araip.EMZ9F, Araip.C3S8B, Araip.VQ2YX, Araip.01TZE, Araip.3U6QN, Araip.TP2V4, Araip.0JY6V, Araip.S6A4N, Araip.2Y1J3, Araip.H9IAH, Araip.FTX46, Araip.0JY1B, Araip.A5V7C, Araip.GP9U2, Araip.3T09B, Araip.DT7IV, Araip.RB9V0,
Araip.ZX31M, Araip.Z427Z, Araip.69KBB, Araip.XDM00, Araip.UCI0Y, Araip.U0KNB, Araip.GPA04, Araip.77K0V, Araip.HWB2G, Araip.PT4G7, Araip.N3M8N, Araip.VZ20N, Araip.UG5I7, Araip.ZJG8W, Araip.Q58BJ, Araip.JTI0A, Araip.94DKY, Araip.VGI1V, Araip.R0ULR, Araip.XZL6V, Araip.T69DJ, Araip.P6F12, Araip.RE496, Araip.T32GT, Araip.PP2EC,
Araip.39YN9, Araip.PS98H, Araip.JM3RT, Araip.7Z2QR, Araip.G9TYG, Araip.3W43M, Araip.H7YL9, Araip.Z22W3, Araip.QC87Z, Araip.69YPH, Araip.LR9TA, Araip.EKC8G, Araip.R04FK, Araip.CT3SL, Araip.51XF1, Araip.TL612, Araip.S1K4S, Araip.W08D5, Araip.TTF3S, Araip.P1W1W, Araip.TK177, Araip.C3YWP, Araip.42YMV, Araip.H7S72, Araip.82X0V,
Araip.A34IS, Araip.TC9XH, Araip.S698B, Araip.C48F6, Araip.YD1CM, Araip.1J1QP
